Organism: Capsicum annuum
Source: CannuumCyc enzyme list, placed on PMN pathways by enzyme name (computationally predicted pathway/genome database)

Reaction steps:
1. quercetin + UDP-α-D-glucose => UDP + quercetin-3-O-β-D-glucoside + H+ (EC 2.4.1.91)
   enzyme: quercetin 3-O-glucosyltransferase, encoded by CA10g13310, CA10g13340, CA10g13360, CA10g13370, CA10g14480, CA12g02050, CA12g12690, CA00g30190, CA01g07190, CA02g16620, CA00g98890, CA02g30150, CA03g03950, CA03g28230, CA03g28950, CA06g05580, CA09g14600
2. quercetin-3-O-β-D-glucoside + UDP-α-D-glucose => quercetin-3-gentiobioside + UDP (EC 2.4.1)
   enzyme: quercetin-3-glucoside 1,6-glucosyltransferase, encoded by CA10g20670, CA00g87350, CA03g22050, CA03g22060
3. UDP-α-D-glucose + quercetin-3-gentiobioside => quercetin-3-gentiotrioside + UDP + H+ (EC 2.4.1.-)
   enzyme: quercetin-3-gentiobioside 1,6-glucosyltransferase, encoded by CA10g20670, CA00g87350, CA03g22050, CA03g22060
4. UDP-α-D-glucose + quercetin-3-gentiotrioside => quercetin-3-gentiotetraside + UDP + H+ (EC 2.4.1.-)
   enzyme: quercetin-3-gentiotioside 1,6-glucosyltransferase, encoded by CA10g20670, CA00g87350, CA03g22050, CA03g22060

Genes (21): CA10g13310, CA10g13340, CA10g13360, CA10g13370, CA10g14480, CA12g02050, CA12g12690, CA00g30190, CA01g07190, CA02g16620, CA00g98890, CA02g30150, CA03g03950, CA03g28230, CA03g28950, CA06g05580, CA09g14600, CA10g20670, CA00g87350, CA03g22050, CA03g22060

Pathway name: quercetin gentiotetraside biosynthesis

Identifier: PWY-7137
Pathway class: Flavonol Biosynthesis
Linked pathways: quercetin -> flavonol biosynthesis
Expected taxonomic range: Magnoliopsida
Expected taxonomic range: Magnoliopsida
References: PMID 11130659, 20921162, 17935117, 19075837, 16137727, 12946402, 10973093, 14644434, 15842621, 19561332, 17940060

Summary (from the reference record of this pathway):
Flavonoids belong to one of the best studied secondary metabolite classes because of the important roles they play in a plants life and the beneficiary effects they have on human health. The functions of the widely-distributed flavonoids are variegated and often distinct from each other within the plant kingdom reaching from pigmentation, pollinator attraction and UV screen to acting as signaling molecules between species, regulatory and hormonal functions and defense [PMID 11130659] [PMID 20921162]. Flavonoids exhibit antioxidant, antiallergenic, anti-inflammatory, anti-cancer and neuropharmacological activities [PMID 17935117] [PMID 19075837] which have been extensively exploited for long-term health benefits in humans. The vast structural diversity of flavonoids (~9000 compounds) can be attributed to modifications of the flavonoid core skeleton by e.g. glycolysation, acylation, methylation, prenylation and hydroxylation [PMID 16137727] [PMID 12946402]. Glycosylation not only contributes to the variety and complexity of flavonoids but also enhances their water solubility and consequently improves their chemical stability, metabolic availability and bioactivity [PMID 10973093]. Glycosyltransferases which attach additional sugar groups to existing sugar moieties of glucosides are less frequently reported in the literature despite the fact that the resulting compounds have been shown to further increase water solubility [PMID 14644434] and participate in the modification of physiological traits like color [PMID 15842621] and taste (see naringenin glycoside biosynthesis). The formation of quercetin gentiotetroside is based on the catalytic activity of a flavonol 1,6-glucosyltransferase which sequentially elongates the glucosidic side-chain of quercetin-3-glucoside by 1,6-addition of β-D-glucose to the respective terminal β-D-glucose of the growing gentioside (this pathway), (+)-sesaminol 2-O-β-D-glucoside (see sesaminol glucoside biosynthesis) and curcumin monoglucoside (see curcumin glucoside biosynthesis). The flavonol 1,6-glucosyltransferase (UGT3) did not express activity towards aglycones but accepted other monoglucosylated flavonols such as myricetin 3-O-glucoside and kaempferol-3-glucoside, the flavone glucosides apigenin 7-O-β-D-glucoside and luteolin 7-O-glucoside and the flavanone glucoside genistin forming the corresponding gentiobiosides with varying catalytic efficiency [PMID 19561332] [PMID 17940060]. However, phenolic gentiosides have not yet been identified in Catharanthus roseus and the in vivo activity of UGT3 remains to be shown.
